Organism: Homo sapiens
Evidence: text mining, prediction, high-throughput screens or automatic expansion of pathway diagrams; not curated as such by hand

Text-mined or predicted regulation:
1. Transcription factors without a cited paper, each regulates transcription of [this gene product]: BRF2, ELF5 [ReMap, DoRothEA confidence D]; ETS1, HNF4A, STAT1 [PAZAR, DoRothEA confidence D]; GABPA, SPI1 [ENCODE-proximal]

Target: VPS25
Identifier: Q9BRG1
Protein name: Vacuolar protein-sorting-associated protein 25